Spermidine biosynthesis in Kangiella profundi

Class: Amine and polyamine biosynthesis. Proteins placed by automatic annotation (unreviewed entries).

Sub-pathway: spermidine from putrescine
Step 1 of 1: spermidine synthase (EC 2.5.1.16). Genes: speE (CW740_05405, A0A2K9AIF5)
  S-adenosyl 3-(methylsulfanyl)propylamine + putrescine = S-methyl-5'-thioadenosine + spermidine + H(+) [RHEA:12721]
